EMBL GEMs Deinococcus hopiensis KR 140: Nucleotide Salvage Pathway
Organism: Deinococcus hopiensis KR 140
123 reactions and 83 genes.
The model file names no subsystems; reactions are grouped by the subsystem or pathway that their identifiers have in BiGG, VMH, KEGG or MetaCyc, so a group may be only a fragment of its pathway.

1. 2',3'-cyclic-nucleotide phosphodiesterase (UMP) (periplasm) (23PDE2pp), EC 3.1.4.16
   2',3'-Cyclic UMP + H2O → 3'-UMP + H+  (periplasm)
   Genes: WP_084049515.1

2. 3'-nucleotidase (UMP) (periplasm) (3NTD2pp), EC 3.1.3.6
   3'-UMP + H2O → Phosphate + Uridine  (periplasm)
   Genes: WP_084049515.1

3. 2',3'-cyclic-nucleotide phosphodiesterase (CMP) (periplasm) (23PDE4pp), EC 3.1.4.16
   2',3'-Cyclic CMP + H2O → 3'-cmp + H+  (periplasm)
   Genes: WP_084049515.1

4. 3'-nucleotidase (CMP) (periplasm) (3NTD4pp), EC 3.1.3.6
   3'-cmp + H2O → Cytidine + Phosphate  (periplasm)
   Genes: WP_084049515.1

5. 2',3'-cyclic-nucleotide phosphodiesterase (AMP) (periplasm) (23PDE7pp), EC 3.1.4.16
   2',3'-Cyclic AMP + H2O → 3'-AMP + H+  (periplasm)
   Genes: WP_084049515.1

6. 3'-nucleotidase (AMP) (periplasm) (3NTD7pp), EC 3.1.3.6
   3'-AMP + H2O → Adenosine + Phosphate  (periplasm)
   Genes: WP_084049515.1

7. 2',3'-cyclic-nucleotide phosphodiesterase (GMP) (periplasm) (23PDE9pp), EC 3.1.4.16
   2',3'-Cyclic GMP + H2O → 3'-GMP + H+  (periplasm)
   Genes: WP_084049515.1

8. 3'-nucleotidase (GMP) (periplasm) (3NTD9pp), EC 3.1.3.6
   3'-GMP + H2O → Guanosine + Phosphate  (periplasm)
   Genes: WP_084049515.1

9. Adenylate kinase (ADK1), EC 2.7.4.3
   AMP + ATP ⇌ 2 ADP  (cytosol)
   Genes: WP_084049966.1

10. Adentylate kinase (GTP) (ADK3), EC 2.7.4.4
   AMP + GTP ⇌ ADP + GDP  (cytosol)
   Genes: WP_084049966.1

11. Adenylate cyclase (ADNCYC), EC 4.6.1.1
   ATP → CAMP + Diphosphate  (cytosol)

12. 3',5'-cyclic-nucleotide phosphodiesterase (PDE1), EC 3.1.4.53
   CAMP + H2O → AMP + H+  (cytosol)
   Genes: WP_084046507.1 or WP_084049773.1

13. ADPribose diphosphatase (ADPRDP), EC 3.6.1.13
   ADPribose + H2O → AMP + 2 H+ + Alpha-D-Ribose 5-phosphate  (cytosol)
   Genes: WP_084048435.1 or WP_084049484.1 or WP_084049926.1 or WP_084050569.1 or WP_084050617.1

14. AMP nucleosidase (AMPN), EC 3.2.2.4
   AMP + H2O → Adenine + Alpha-D-Ribose 5-phosphate  (cytosol)
   Genes: WP_084048201.1

15. Adenine deaminase (ADD), EC 3.5.4.2
   Adenine + H+ + H2O → Hypoxanthine + Ammonium  (cytosol)
   Genes: WP_084048382.1

16. Hypoxanthine dehydrogenase (HXAND), EC 1.17.1.4
   H2O + Hypoxanthine + NAD+ → H+ + NADH + Xanthine  (cytosol)
   Genes: WP_084045387.1 and WP_084045388.1

17. Purine-nucleoside phosphorylase (Xanthosine) (PUNP7), EC 2.4.2.1
   Phosphate + Xanthosine ⇌ Alpha-D-Ribose 1-phosphate + Xanthine  (cytosol)
   Genes: WP_084048722.1

18. Purine-nucleoside phosphorylase (Adenosine) (PUNP1), EC 2.4.2.1
   Adenosine + Phosphate ⇌ Adenine + Alpha-D-Ribose 1-phosphate  (cytosol)
   Genes: WP_084048722.1 or WP_084049701.1

19. Adenine phosphoribosyltransferase (ADPT), EC 2.4.2.8
   Adenine + 5-Phospho-alpha-D-ribose 1-diphosphate → AMP + Diphosphate  (cytosol)
   Genes: WP_084048436.1

20. Purine-nucleoside phosphorylase (Deoxyadenosine) (PUNP2), EC 2.4.2.1
   Deoxyadenosine + Phosphate ⇌ 2-Deoxy-D-ribose 1-phosphate + Adenine  (cytosol)
   Genes: WP_084048722.1 or WP_084049701.1

21. Deoxyuridine phosphorylase (DURIPP), EC 2.4.2.4
   Deoxyuridine + Phosphate ⇌ 2-Deoxy-D-ribose 1-phosphate + Uracil  (cytosol)
   Genes: WP_084047953.1 or WP_084048722.1 or WP_084049701.1

22. Purine-nucleoside phosphorylase (Deoxyguanosine) (PUNP4), EC 2.4.2.4
   Deoxyguanosine + Phosphate ⇌ 2-Deoxy-D-ribose 1-phosphate + Guanine  (cytosol)
   Genes: WP_084048722.1 or WP_084049701.1

23. Purine-nucleoside phosphorylase (Deoxyinosine) (PUNP6), EC 2.4.2.4
   Deoxyinosine + Phosphate ⇌ 2-Deoxy-D-ribose 1-phosphate + Hypoxanthine  (cytosol)
   Genes: WP_084048722.1 or WP_084049701.1

24. Thymidine phosphorylase (TMDPP), EC 2.4.2.4
   Phosphate + Thymidine ⇌ 2-Deoxy-D-ribose 1-phosphate + Thymine  (cytosol)
   Genes: WP_084047953.1

25. Hypoxanthine phosphoribosyltransferase (Hypoxanthine) (HXPRT), EC 2.4.2.8
   Hypoxanthine + 5-Phospho-alpha-D-ribose 1-diphosphate → IMP + Diphosphate  (cytosol)
   Genes: WP_084049686.1

26. Purine-nucleoside phosphorylase (Inosine) (PUNP5), EC 2.4.2.15
   Inosine + Phosphate ⇌ Hypoxanthine + Alpha-D-Ribose 1-phosphate  (cytosol)
   Genes: WP_084048722.1 or WP_084049701.1

27. Purine-nucleoside phosphorylase (Guanosine) (PUNP3), EC 2.4.2.15
   Guanosine + Phosphate ⇌ Guanine + Alpha-D-Ribose 1-phosphate  (cytosol)
   Genes: WP_084048722.1 or WP_084049701.1

28. Guanine deaminase (GUAD), EC 3.5.4.3
   Guanine + H+ + H2O → Ammonium + Xanthine  (cytosol)
   Genes: WP_084045390.1

29. Xanthine dehydrogenase (XAND), EC 1.17.1.4
   H2O + NAD+ + Xanthine → H+ + NADH + Urate  (cytosol)
   Genes: WP_084045387.1 and WP_084045388.1

30. Xanthine phosphoribosyltransferase (XPPT), EC 2.4.2.8
   5-Phospho-alpha-D-ribose 1-diphosphate + Xanthine → Diphosphate + Xanthosine 5'-phosphate  (cytosol)
   Genes: WP_084049666.1

31. 5'-nucleotidase (XMP) (NTD10), EC 3.1.3.5
   H2O + Xanthosine 5'-phosphate → Phosphate + Xanthosine  (cytosol)
   Genes: WP_084049515.1

32. Xanthosine hydrolase (XTSNH), EC 3.2.2.1
   H2O + Xanthosine → D-Ribose + Xanthine  (cytosol)
   Genes: WP_084049563.1

33. Guanine phosphoribosyltransferase (GUAPRT), EC 2.4.2.8
   Guanine + 5-Phospho-alpha-D-ribose 1-diphosphate → GMP + Diphosphate  (cytosol)
   Genes: WP_084048436.1 or WP_084049686.1

34. Guanylate kinase (GMP:ATP) (GK1), EC 2.7.4.8
   ATP + GMP ⇌ ADP + GDP  (cytosol)
   Genes: WP_084050724.1

35. 5'-nucleotidase (GMP) (NTD9), EC 3.1.3.5
   GMP + H2O → Guanosine + Phosphate  (cytosol)
   Genes: WP_084049515.1

36. Pyrimidine-nucleoside phosphorylase (uracil) (PYNP2r), EC 2.4.2.3
   Phosphate + Uridine ⇌ Alpha-D-Ribose 1-phosphate + Uracil  (cytosol)
   Genes: WP_084047953.1

37. Pyrimidine oxygenase (PYROX)
   H+ + NADH + O2 + Uracil → NAD+ + Ureidoacrylate peracid  (cytosol)
   Genes: (WP_084046433.1 and WP_084048176.1) or (WP_084047271.1 and WP_084048176.1)

38. Peroxyureidoacrylate hydrolase (URACPAH), EC 3.5.1.110
   H2O + Ureidoacrylate peracid → Carbamate + H+ + Peroxyaminoacrylate  (cytosol)
   Genes: WP_084045166.1

39. Carbamate deaminase (CBMD), EC 4.2.1.104
   Carbamate + 2 H+ → CO2 + Ammonium  (cytosol)
   Genes: none (spontaneous)

40. Peroxyaminoacrylate reductase (POAACR)
   NADH + Peroxyaminoacrylate → 3-Aminoacrylate + H2O + NAD+  (cytosol)
   Genes: WP_084050099.1

41. 3-aminoacrylate hydrolase (3AMACHYD), EC 3.5.1.-
   3-Aminoacrylate + H+ + H2O → Malonate semialdehyde + Ammonium  (cytosol)
   Genes: WP_084045484.1 or WP_084050128.1

42. Uracil phosphoribosyltransferase (UPPRT), EC 2.4.2.9
   5-Phospho-alpha-D-ribose 1-diphosphate + Uracil → Diphosphate + UMP  (cytosol)
   Genes: WP_084049447.1 or WP_084049650.1

43. 5'-nucleotidase (UMP) (NTD2), EC 3.1.3.5
   H2O + UMP → Phosphate + Uridine  (cytosol)
   Genes: WP_084048811.1 or WP_084049031.1 or WP_084049515.1

44. Uridine kinase  ATPUridine (URIK1), EC 2.7.1.48
   ATP + Uridine → ADP + H+ + UMP  (cytosol)
   Genes: WP_084045805.1 or WP_084048106.1

45. UMP kinase (UMPK), EC 2.7.4.4
   ATP + UMP ⇌ ADP + UDP  (cytosol)
   Genes: WP_084048789.1 or WP_084050667.1

46. Uridine kinase (GTP:Uridine) (URIK2), EC 2.7.1.48
   GTP + Uridine → GDP + H+ + UMP  (cytosol)
   Genes: WP_084045805.1 or WP_084048106.1

47. Ap4A synthetase (AP4AS), EC 2.7.7
   2 ATP + H+ → P1,P4-Bis(5'-adenosyl) tetraphosphate + Diphosphate  (cytosol)
   Genes: WP_084049131.1

48. Ap4A hydrolase (AP4AH), EC 3.6.1.41
   P1,P4-Bis(5'-adenosyl) tetraphosphate + H2O → 2 ADP + 2 H+  (cytosol)
   Genes: WP_084047768.1

49. ATP amine hydrolysis (spontaneous) (ATPHs), EC 3.5.4.18
   ATP + H+ + H2O → ITP + Ammonium  (cytosol)
   Genes: none (spontaneous)

50. Adentylate kinase (ITP) (ADK4)
   AMP + ITP ⇌ ADP + IDP  (cytosol)
   Genes: WP_084049966.1

51. Nucleoside-triphosphatase (ITP) (NTP10), EC 3.6.1.5
   H2O + ITP → H+ + IDP + Phosphate  (cytosol)
   Genes: WP_084050900.1 or WP_084050988.1

52. Nucleoside triphosphate pyrophosphorylase (itp) (NTPP9), EC 3.6.1.8
   H2O + ITP → H+ + IMP + Diphosphate  (cytosol)
   Genes: WP_084048939.1

53. Cytosine deaminase (CSND), EC 3.5.4.1
   Cytosine + H+ + H2O → Ammonium + Uracil  (cytosol)
   Genes: WP_084049374.1

54. Cytidylate kinase (CMP) (CYTK1), EC 2.7.4.25
   ATP + CMP ⇌ ADP + CDP  (cytosol)
   Genes: WP_084048789.1 or WP_084050667.1

55. Nucleoside-diphosphate kinase (ATP:CDP) (NDPK3), EC 2.7.4.6
   ATP + CDP ⇌ ADP + CTP  (cytosol)
   Genes: WP_084050972.1

56. Nucleoside-triphosphatase (CTP) (NTP5), EC 3.6.1.5
   CTP + H2O → CDP + H+ + Phosphate  (cytosol)
   Genes: WP_084050988.1

57. Pyruvate kinase(4) (PYK4), EC 2.7.1.40
   CDP + H+ + Phosphoenolpyruvate → CTP + Pyruvate  (cytosol)
   Genes: WP_084047756.1

58. Nucleoside triphosphate pyrophosphorylase (ctp) (NTPP4), EC 3.6.1.8
   CTP + H2O → CMP + H+ + Diphosphate  (cytosol)
   Genes: WP_084048263.1 or WP_084048939.1

59. Ribonucleoside-diphosphate reductase (CDP) (RNDR3), EC 1.17.4.1
   CDP + Reduced thioredoxin → DCDP + H2O + Oxidized thioredoxin  (cytosol)
   Genes: WP_084047917.1 or WP_084049956.1

60. Cytidylate kinase (dCMP) (CYTK2), EC 2.7.4.25
   ATP + DCMP ⇌ ADP + DCDP  (cytosol)
   Genes: WP_084048789.1 or WP_084050667.1

61. Nucleoside-diphosphate kinase (ATP:dCDP) (NDPK7), EC 2.7.4.6
   ATP + DCDP ⇌ ADP + DCTP  (cytosol)
   Genes: WP_084050972.1

62. DCTP deaminase (DCTPD), EC 3.5.4.13
   DCTP + H+ + H2O → DUTP + Ammonium  (cytosol)
   Genes: WP_084049994.1

63. DUTP diphosphatase (DUTPDP), EC 3.6.1.23
   DUTP + H2O → DUMP + H+ + Diphosphate  (cytosol)
   Genes: WP_084048939.1

64. 5'-nucleotidase (dUMP) (NTD1), EC 3.1.3.89
   DUMP + H2O → Deoxyuridine + Phosphate  (cytosol)
   Genes: WP_084048811.1 or WP_084049031.1 or WP_084049515.1

65. Deoxyuridine kinase (ATP:Deoxyuridine) (DURIK1), EC 2.7.1.21
   ATP + Deoxyuridine → ADP + DUMP + H+  (cytosol)
   Genes: WP_084049621.1

66. Thymidylate synthase (TMDS), EC 2.1.1.45
   DUMP + 5,10-Methylenetetrahydrofolate → 7,8-Dihydrofolate + DTMP  (cytosol)
   Genes: WP_084046898.1 or WP_084050850.1

67. DTMP kinase (DTMPK), EC 2.7.4.9
   ATP + DTMP ⇌ ADP + DTDP  (cytosol)
   Genes: WP_084048205.1

68. Nucleoside-diphosphate kinase (ATP:dTDP) (NDPK4), EC 2.7.4.6
   ATP + DTDP ⇌ ADP + DTTP  (cytosol)
   Genes: WP_084050972.1

69. Nucleoside triphosphate pyrophosphorylase (dttp) (NTPP7), EC 3.6.1.19
   DTTP + H2O → DTMP + H+ + Diphosphate  (cytosol)
   Genes: WP_084048939.1

70. 5'-nucleotidase (dTMP) (NTD5), EC 3.1.3.89
   DTMP + H2O → Phosphate + Thymidine  (cytosol)
   Genes: WP_084048811.1 or WP_084049031.1 or WP_084049515.1

71. Thymidine kinase (ATP:thymidine) (TMDK1), EC 2.7.1.21
   ATP + Thymidine → ADP + DTMP + H+  (cytosol)
   Genes: WP_084049621.1

72. Uridylate kinase (dUMP) (URIDK2r), EC 2.7.4.9
   ATP + DUMP ⇌ ADP + DUDP  (cytosol)
   Genes: WP_084048789.1

73. Nucleoside-diphosphate kinase (ATP:dUDP) (NDPK6), EC 2.7.4.6
   ATP + DUDP ⇌ ADP + DUTP  (cytosol)
   Genes: WP_084050972.1

74. Nucleoside triphosphate pyrophosphorylase (dctp) (NTPP3), EC 3.6.1.65
   DCTP + H2O → DCMP + H+ + Diphosphate  (cytosol)
   Genes: WP_084048263.1 or WP_084048939.1

75. 5'-nucleotidase (dCMP) (NTD3), EC 3.1.3.89
   DCMP + H2O → Deoxycytidine + Phosphate  (cytosol)
   Genes: WP_084049515.1

76. Deoxycytidine deaminase (DCYTD), EC 3.5.4.5
   Deoxycytidine + H+ + H2O → Deoxyuridine + Ammonium  (cytosol)
   Genes: WP_084048857.1

77. Diguanylate cyclase (DGUNC)
   2 GTP → 2 Diphosphate + Cyclic diguanosine monophosphate  (cytosol)
   Genes: WP_084045135.1 or WP_084045461.1 or WP_084045672.1 or WP_084045676.1 or WP_084045784.1 or WP_084046501.1 or WP_084046662.1 or WP_084046664.1 or WP_084047351.1 or WP_084047436.1 or WP_084047716.1 or WP_084048036.1 or WP_084048367.1 or WP_084048650.1 or WP_084048863.1 or WP_084051110.1 or WP_084051130.1 or WP_084051192.1 or WP_084051406.1 or WP_084051426.1

78. GTP diphosphohydrolase (GTPH1), EC 3.6.1.5
   GTP + 2 H2O → GMP + 2 H+ + 2 Phosphate  (cytosol)
   Genes: WP_084050830.1

79. GTP amine hydrolysis (spontaneous) (GTPHs)
   GTP + H+ + H2O → Ammonium + XTP  (cytosol)
   Genes: none (spontaneous)

80. Nucleoside triphosphate pyrophosphorylase (xtp) (NTPP11), EC 3.6.1.66
   H2O + XTP → H+ + Diphosphate + Xanthosine 5'-phosphate  (cytosol)
   Genes: WP_084050653.1

81. Linear diguanylate phosphodiesterase (LDGUNPD)
   H2O + 5-Phosphoguanylyl(3->5)guanosine → 2 GMP + H+  (cytosol)

82. Nucleoside-diphosphate kinase (ATP:GDP) (NDPK1), EC 2.7.4.6
   ATP + GDP ⇌ ADP + GTP  (cytosol)
   Genes: WP_084050972.1

83. Nucleoside-diphosphate kinase (ATP:UDP) (NDPK2), EC 2.7.4.6
   ATP + UDP ⇌ ADP + UTP  (cytosol)
   Genes: WP_084050972.1

84. Nucleoside triphosphate pyrophosphorylase (utp) (NTPP8), EC 3.6.1.8
   H2O + UTP → H+ + Diphosphate + UMP  (cytosol)
   Genes: WP_084048939.1

85. Nicotinate-nucleotide adenylyltransferase (NNATr), EC 2.7.7.18
   ATP + H+ + Nicotinate D-ribonucleotide ⇌ Deamino-NAD+ + Diphosphate  (cytosol)
   Genes: WP_084046139.1

86. 5'-nucleotidase (XMP) (NTD10pp), EC 3.1.3.5
   H2O + Xanthosine 5'-phosphate → Phosphate + Xanthosine  (periplasm)
   Genes: WP_084045799.1

87. 5'-nucleotidase (IMP) (NTD11pp), EC 3.1.3.5
   H2O + IMP → Inosine + Phosphate  (periplasm)
   Genes: WP_084045799.1

88. 5'-nucleotidase (UMP) (NTD2pp), EC 3.1.3.5
   H2O + UMP → Phosphate + Uridine  (periplasm)
   Genes: WP_084045799.1

89. 5'-nucleotidase (dCMP) (NTD3pp), EC 3.1.3.89
   DCMP + H2O → Deoxycytidine + Phosphate  (periplasm)
   Genes: WP_084045799.1

90. 5'-nucleotidase (CMP) (NTD4), EC 3.1.3.91
   CMP + H2O → Cytidine + Phosphate  (cytosol)
   Genes: WP_084049515.1

91. Cytidine deaminase (CYTD), EC 3.5.4.5
   Cytidine + H+ + H2O → Ammonium + Uridine  (cytosol)
   Genes: WP_084048857.1

92. ATP:cytidine 5'-phosphotransferase (CYTDK1), EC 2.7.1.48
   ATP + Cytidine → ADP + CMP + H+  (cytosol)
   Genes: WP_084045805.1 or WP_084048106.1

93. Cytidine kinase (GTP) (CYTDK2), EC 2.7.1.48
   Cytidine + GTP → CMP + GDP + H+  (cytosol)
   Genes: WP_084045805.1 or WP_084048106.1

94. 5'-nucleotidase (CMP) (NTD4pp), EC 3.1.3.91
   CMP + H2O → Cytidine + Phosphate  (periplasm)
   Genes: WP_084045799.1

95. 5'-nucleotidase (dTMP) (NTD5pp), EC 3.1.3.89
   DTMP + H2O → Phosphate + Thymidine  (periplasm)
   Genes: WP_084045799.1

96. 5'-nucleotidase (dAMP) (NTD6pp), EC 3.1.3.89
   DAMP + H2O → Deoxyadenosine + Phosphate  (periplasm)
   Genes: WP_084045799.1

97. 5'-nucleotidase (AMP) (NTD7), EC 3.1.3.5
   AMP + H2O → Adenosine + Phosphate  (cytosol)
   Genes: WP_084049515.1

98. Adenosine deaminase (ADA), EC 3.5.4.4
   Adenosine + H+ + H2O → Inosine + Ammonium  (cytosol)
   Genes: WP_084051387.1

99. Inosine hydrolase (INSH), EC 3.2.2.8
   H2O + Inosine → Hypoxanthine + D-Ribose  (cytosol)
   Genes: WP_084049563.1

100. Adenosine kinase (ADNK1), EC 2.7.1.74
   Adenosine + ATP → ADP + AMP + H+  (cytosol)
   Genes: WP_084049966.1 or WP_084050595.1

101. 5'-nucleotidase (AMP) (NTD7pp), EC 3.1.3.5
   AMP + H2O → Adenosine + Phosphate  (periplasm)
   Genes: WP_084045799.1

102. 5'-nucleotidase (dGMP) (NTD8pp), EC 3.1.3.89
   DGMP + H2O → Deoxyguanosine + Phosphate  (periplasm)
   Genes: WP_084045799.1

103. 5'-nucleotidase (GMP) (NTD9pp), EC 3.1.3.5
   GMP + H2O → Guanosine + Phosphate  (periplasm)
   Genes: WP_084045799.1

104. Nucleoside-triphosphatase (GTP) (NTP3), EC 3.6.5.6
   GTP + H2O → GDP + H+ + Phosphate  (cytosol)
   Genes: WP_084050988.1

105. Nucleoside triphosphate pyrophosphorylase (gtp) (NTPP2), EC 3.6.1.8
   GTP + H2O → GMP + H+ + Diphosphate  (cytosol)
   Genes: WP_084048939.1

106. Nucleoside triphosphate pyrophosphorylase (atp) (NTPP6), EC 3.6.1.8
   ATP + H2O → AMP + H+ + Diphosphate  (cytosol)
   Genes: WP_084048939.1

107. Pyruvate kinase(2) (PYK2), EC 2.7.1.40
   H+ + Phosphoenolpyruvate + UDP → Pyruvate + UTP  (cytosol)
   Genes: WP_084047756.1

108. Pyruvate kinase(3) (PYK3), EC 2.7.1.40
   GDP + H+ + Phosphoenolpyruvate → GTP + Pyruvate  (cytosol)
   Genes: WP_084047756.1

109. Ribonucleoside-diphosphate reductase (ADP) (RNDR1), EC 1.17.4.1
   ADP + Reduced thioredoxin → DADP + H2O + Oxidized thioredoxin  (cytosol)
   Genes: WP_084047917.1 or WP_084049956.1

110. Deoxyadenylate kinase (DADK), EC 2.7.4.3
   ATP + DAMP ⇌ ADP + DADP  (cytosol)
   Genes: WP_084049590.1 or WP_084049966.1

111. Nucleoside-diphosphate kinase (ATP:dADP) (NDPK8), EC 2.7.4.6
   ATP + DADP ⇌ ADP + DATP  (cytosol)
   Genes: WP_084050972.1

112. DATP amine hydrolysis (spontaneous) (DATPHs)
   DATP + H+ + H2O → DITP + Ammonium  (cytosol)
   Genes: none (spontaneous)

113. Nucleoside triphosphate pyrophosphorylase (ditp) (NTPP10), EC 3.6.1.66
   DITP + H2O → DIMP + H+ + Diphosphate  (cytosol)
   Genes: WP_084048939.1 or WP_084050653.1

114. 5'-nucleotidase (dIMP) (NTD12)
   DIMP + H2O → Deoxyinosine + Phosphate  (cytosol)

115. Nucleoside triphosphate pyrophosphorylase (datp) (NTPP5), EC 3.6.1.19
   DATP + H2O → DAMP + H+ + Diphosphate  (cytosol)
   Genes: WP_084048199.1 or WP_084048939.1

116. 5'-nucleotidase (dAMP) (NTD6), EC 3.1.3.89
   DAMP + H2O → Deoxyadenosine + Phosphate  (cytosol)
   Genes: WP_084049515.1

117. Ribonucleoside-diphosphate reductase (GDP) (RNDR2), EC 1.17.4.1
   GDP + Reduced thioredoxin → DGDP + H2O + Oxidized thioredoxin  (cytosol)
   Genes: WP_084047917.1 or WP_084049956.1

118. Deoxyguanylate kinase (dGMP:ATP) (DGK1), EC 2.7.4.8
   ATP + DGMP ⇌ ADP + DGDP  (cytosol)
   Genes: WP_084050724.1

119. Nucleoside-diphosphate kinase (ATP:dGDP) (NDPK5), EC 2.7.4.6
   ATP + DGDP ⇌ ADP + DGTP  (cytosol)
   Genes: WP_084050972.1

120. Nucleoside triphosphate pyrophosphorylase (dgtp) (NTPP1), EC 3.6.1.19
   DGTP + H2O → DGMP + H+ + Diphosphate  (cytosol)
   Genes: WP_084048939.1

121. 5'-nucleotidase (dGMP) (NTD8), EC 3.1.3.89
   DGMP + H2O → Deoxyguanosine + Phosphate  (cytosol)
   Genes: WP_084049515.1

122. Nucleoside triphosphate tripolyhydrolase (NTPTP1), EC 3.1.5.1
   DGTP + H2O → Deoxyguanosine + Inorganic triphosphate  (cytosol)
   Genes: WP_084049924.1

123. Ribonucleoside-diphosphate reductase (UDP) (RNDR4), EC 1.17.4.1
   Reduced thioredoxin + UDP → DUDP + H2O + Oxidized thioredoxin  (cytosol)
   Genes: WP_084047917.1 or WP_084049956.1